# Vitamin digestion and absorption - Helobdella robusta
KEGG pathway hro04977
Organism: Helobdella robusta (Eukaryotes > Animals > other Protostomes > Annelids)
Genes are placed on KEGG's reference pathway by orthology. The organism may not use every step.
Class: Organismal Systems > Digestive system

Vitamins are a diverse and chemically unrelated group of organic substances that share a common feature of being essential for normal health and well-being. They catalyze numerous biochemical reactions. Because humans and other mammals cannot synthesize these compounds (except for some synthesis of niacin), they must obtain them from exogenous sources via intestinal absorption. Vitamins are classified based on their solubility in water or fat. Most of the water-soluble vitamins are transported across the small intestinal membrane by carrier-mediated mechanisms, but vitamin B12, cobalamin, is transported by a receptor-mediated mechanism. Intestinal absorption of fat-soluble vitamins requires all of the processes needed for fat absorption. After digestion, these vitamins and the products of pancreatic hydrolysis of triglycerides (TG) are emulsified by bile salts to form mixed micelles which are taken up by intestinal enterocytes and incorporated into chylomicrons (CM). CM are then secreted into the lymphatic system, and finally moves into the plasma.

Interactions and regulation (reference wiring, genes placed by orthology)
Cyanocobalamin/Methylcobalamin/Cobamide coenzyme binds HELRODRAFT_62766 [MMACHC].

Genes
HELRODRAFT_175979: hypothetical protein [K18259]
HELRODRAFT_75595: hypothetical protein [K05678; EC 7.6.2.8]
(ALD),: member 2 [EC:7.6.2.4]
HELRODRAFT_62766: hypothetical protein [K14618; EC 1.16.1.6, 2.5.1.151]
HELRODRAFT_105347: hypothetical protein [K05665; EC 7.6.2.3]
